One subsystem of AGORA2 Bifidobacterium kashiwanohense DSM 21854, a genome-scale metabolic model of Bifidobacterium kashiwanohense DSM 21854, version 2.01: 9 reactions and 7 genes.

1. Lysine biosynthesis AAA pathway 2/AcetylCoA to Lysine
   N2-Acetyl-L-aminoadipyl-delta-phosphate + NADPH -> N2-Acetyl-L-aminoadipate semialdehyde + NADP+ + phosphate  (cytosol)
   Genes: g.239945.CDS.1427
   MetaNetX MNXR22677

2. dihydrodipicolinate synthase, EC 4.3.3.7
   L-Aspartate 4-semialdehyde + Pyruvate -> 2,3-Dihydrodipicolinate + 2 H2O + H+  (cytosol)
   MetaNetX MNXR1557

3. Dihydrodipicolinate reductase (NADPH), reversible, EC 1.3.1.26
   2,3-Dihydrodipicolinate + H+ + NADPH <-> NADP+ + 2,3,4,5-Tetrahydrodipicolinate  (cytosol)

4. tetrahydrodipicolinate succinylase, EC 2.3.1.117
   H2O + Succinyl-CoA + 2,3,4,5-Tetrahydrodipicolinate -> CoA + N-Succinyl-2-L-amino-6-oxoheptanedioate  (cytosol)
   Genes: g.239945.CDS.334 or g.239945.CDS.334
   MetaNetX MNXR5036

5. succinyldiaminopimelate transaminase, EC 2.6.1.17
   2-Oxoglutarate + N-Succinyl-LL-2,6-diaminoheptanedioate <-> L-glutamate + N-Succinyl-2-L-amino-6-oxoheptanedioate  (cytosol)
   Genes: g.239945.CDS.2009 or g.239945.CDS.1188
   MetaNetX MNXR32377

6. L-2-Amino-6-oxopimelate conversion to 2,3,4,5-Tetrahydrodipicolinate (spontaneous)
   L-2-Amino-6-oxopimelate -> H2O + H+ + 2,3,4,5-Tetrahydrodipicolinate  (cytosol)
   MetaNetX MNXR15641

7. succinyl-diaminopimelate desuccinylase, EC 3.5.1.18
   H2O + N-Succinyl-LL-2,6-diaminoheptanedioate -> LL-2,6-Diaminoheptanedioate + Succinate  (cytosol)
   Genes: g.239945.CDS.1081
   MetaNetX MNXR4792

8. diaminopimelate epimerase, EC 5.1.1.7
   LL-2,6-Diaminoheptanedioate <-> meso-2,6-Diaminoheptanedioate  (cytosol)
   Genes: g.239945.CDS.12
   MetaNetX MNXR1432

9. diaminopimelate decarboxylase, EC 4.1.1.20
   meso-2,6-Diaminoheptanedioate + H+ -> CO2 + L-lysine  (cytosol)
   Genes: g.239945.CDS.1312
   MetaNetX MNXR1430

Genes: g.239945.CDS.1427, g.239945.CDS.1312, g.239945.CDS.12, g.239945.CDS.1081, g.239945.CDS.2009, g.239945.CDS.1188, g.239945.CDS.334

Subsystem: Lysine metabolism